MapMan bin: Protein translocation > endoplasmic reticulum > co-translational insertion system > SRP (signal recognition particle) complex
Species: Malus domestica
Database: MapMan bin assignment (PLAZA 5.0)
Identifier: 23.3.1.1
Parent bin: Protein translocation > endoplasmic reticulum > co-translational insertion system
Child terms with annotated genes: Protein translocation > endoplasmic reticulum > co-translational insertion system > SRP (signal recognition particle) complex > component SRP19 (3); Protein translocation > endoplasmic reticulum > co-translational insertion system > SRP (signal recognition particle) complex > component SRP72 (2); Protein translocation > endoplasmic reticulum > co-translational insertion system > SRP (signal recognition particle) complex > component SRP9 (2); Protein translocation > endoplasmic reticulum > co-translational insertion system > SRP (signal recognition particle) complex > component SRP14 (2); Protein translocation > endoplasmic reticulum > co-translational insertion system > SRP (signal recognition particle) complex > component SRP54 (3); Protein translocation > endoplasmic reticulum > co-translational insertion system > SRP (signal recognition particle) complex > component SRP68 (2)

Protein translocation > endoplasmic reticulum > co-translational insertion system > SRP (signal recognition particle) complex > component SRP19 (3):
MD13G1001700, MD13G1143900, MD13G1144000

Protein translocation > endoplasmic reticulum > co-translational insertion system > SRP (signal recognition particle) complex > component SRP72 (2):
MD16G1110000, MD13G1110100

Protein translocation > endoplasmic reticulum > co-translational insertion system > SRP (signal recognition particle) complex > component SRP9 (2):
- MD10G1191500
- MD05G1204500

Protein translocation > endoplasmic reticulum > co-translational insertion system > SRP (signal recognition particle) complex > component SRP14 (2):
- MD08G1231600
- MD15G1424200

Protein translocation > endoplasmic reticulum > co-translational insertion system > SRP (signal recognition particle) complex > component SRP54 (3):
- MD09G1109100
- MD17G1097300
- MD17G1213700

Protein translocation > endoplasmic reticulum > co-translational insertion system > SRP (signal recognition particle) complex > component SRP68 (2):
MD06G1131700, MD14G1148000
